# Valine, leucine and isoleucine biosynthesis - Enterococcus lactis
KEGG pathway elac00290
Organism: Enterococcus lactis (Prokaryotes > Bacteria > Bacilli > Enterococcus)
The steps and any description are KEGG's general ones. This genome's genes are matched to them by orthology.
Class: Metabolism > Amino acid metabolism

## Reactions
* Pyruvate => (S)-2-Acetolactate. (S)-2-Acetolactate + CO2 <=> 2 Pyruvate (R00226, EC 2.2.1.6). Catalysed by acetolactate synthase I/II/III large subunit: alsS (I4Q40_04735).
* 3-Methyl-2-oxobutanoic acid => L-Valine. L-Valine + 2-Oxoglutarate <=> 3-Methyl-2-oxobutanoic acid + L-Glutamate (R01214, EC 2.6.1.42). Catalysed by branched-chain amino acid aminotransferase: I4Q40_06405.
* 2-Oxobutanoate => (S)-2-Aceto-2-hydroxybutanoate. Pyruvate + 2-Oxobutanoate <=> (S)-2-Aceto-2-hydroxybutanoate + CO2 (R08648, EC 2.2.1.6). Catalysed by acetolactate synthase I/II/III large subunit: alsS.
* (S)-3-Methyl-2-oxopentanoic acid => L-Isoleucine. L-Isoleucine + 2-Oxoglutarate <=> (S)-3-Methyl-2-oxopentanoic acid + L-Glutamate (R02199, EC 2.6.1.42). Catalysed by branched-chain amino acid aminotransferase: I4Q40_06405.
* 3-Methyl-2-oxobutanoic acid <=> L-Valine. L-Valine + Pyruvate <=> 3-Methyl-2-oxobutanoic acid + L-Alanine (R01215, EC 2.6.1.66). Catalysed by alanine-synthesizing transaminase: I4Q40_07985.
* L-Leucine <=> 4-Methyl-2-oxopentanoate. L-Leucine + 2-Oxoglutarate <=> 4-Methyl-2-oxopentanoate + L-Glutamate (R01090, EC 2.6.1.42). Catalysed by branched-chain amino acid aminotransferase: I4Q40_06405.
